Adenine and Adenosine Salvage II (PW686825)

Organism: Helicobacter bilis ATCC 43879
Category: Metabolic
Propagated by homology from PW002071

Description
The salvage of adenine begins with adenine being transporter into the cytosol through a adeP hydrogen symporter. Once in the cytosol adenine is degraded by reacting with a ribose-1-phosphate through an adenosine phosphorylase resulting in the release of a phosphate and adenosine. Adenosine is then deaminated by reacting with water, a hydrogen ion and an adenosine deaminase resulting in the release of an ammonium and a inosine . Inosine can then be phosphorylated through an ATP driven inosine kinase resulting in the release of an ADP, a hydrogen ion and a IMP

Proteins
1-deoxy-D-xylulose-5-phosphate synthase

Genes in the diagram
HRAG_01774, HRAG_00627, HRAG_01524, dxs

Compounds and other labels in the diagram
Adenine; Adenosine; Adenosine diphosphate; Adenosine triphosphate; Ammonium; Aspartate; Hydrogen Ion; Inosine; Inosinic acid; Phosphate; Protein; Ribose 1-phosphate; Water